MapMan bin: Protein modification > targeting peptide maturation > mitochondrion > IMP inner mitochondrial membrane signal peptidase heterodimer > component IMP2
Species: Gossypium hirsutum
Database: MapMan bin assignment (PLAZA 5.0)
Identifier: 18.11.2.1.2
Parent bin: Protein modification > targeting peptide maturation > mitochondrion > IMP inner mitochondrial membrane signal peptidase heterodimer

Genes assigned to this bin (2):
- Gohir.A01G227900
- Gohir.D01G217700
